# Protein homeostasis > ubiquitin-proteasome system > ubiquitin-fold protein deconjugation > ubiquitin deconjugation

Organism: Dioscorea dumetorum
Source: MapMan bin assignment (PLAZA 5.0)

Protein homeostasis > ubiquitin-proteasome system > ubiquitin-fold protein deconjugation > ubiquitin deconjugation > UBP deubiquitinase activities (33):
- DDU141G0006
- DDU272G0582
- DDU506G0190
- DDU500G0231
- DDU323G0014
- DDU456G0006
- DDU550G0946
- DDU595G0002
- DDU613G0286
- DDU550G0798
- DDU107G0011
- DDU049G0342
- DDU833G0005
- DDU353G0025
- DDU544G0094
- DDU775G0073
- DDU154G0003
- DDU139G0016
- DDU693G0045
- DDU456G0009
- DDU376G0029
- DDU274G0289
- DDU586G0017
- DDU274G0187
- DDU469G0414
- DDU739G0018
- DDU556G0317
- DDU049G0410
- DDU613G0727
- DDU541G0005
- DDU693G0206
- DDU469G0302
- DDU792G0031

Protein homeostasis > ubiquitin-proteasome system > ubiquitin-fold protein deconjugation > ubiquitin deconjugation > OTU deubiquitinase activities (22):
- DDU407G0198
- DDU002G0118
- DDU739G0610
- DDU611G0028
- DDU602G0052
- DDU525G0006
- DDU379G0008
- DDU171G0024
- DDU606G0103
- DDU871G0024
- DDU775G0194
- DDU262G0007
- DDU045G0004
- DDU205G0055
- DDU479G0210
- DDU914G0239
- DDU888G0052
- DDU049G0499
- DDU689G0253
- DDU273G0418
- DDU274G0292
- DDU491G0013

Protein homeostasis > ubiquitin-proteasome system > ubiquitin-fold protein deconjugation > ubiquitin deconjugation > UCH deubiquitinase activities (3):
- DDU002G0305
- DDU260G0006
- DDU643G0149

Identifier: 19.2.3.1
Parent bin: Protein homeostasis > ubiquitin-proteasome system > ubiquitin-fold protein deconjugation
Child terms with annotated genes: Protein homeostasis > ubiquitin-proteasome system > ubiquitin-fold protein deconjugation > ubiquitin deconjugation > UBP deubiquitinase activities (33); Protein homeostasis > ubiquitin-proteasome system > ubiquitin-fold protein deconjugation > ubiquitin deconjugation > OTU deubiquitinase activities (22); Protein homeostasis > ubiquitin-proteasome system > ubiquitin-fold protein deconjugation > ubiquitin deconjugation > UCH deubiquitinase activities (3)
